MapMan bin: Plant reproduction > flowering > floral meristem identity control > AP3-PISTILLATA organ-identity heterodimer > component PISTILLATA
Species: Oryza sativa Japonica Group
Database: MapMan bin assignment (MapMan store resource 541)
Identifier: 28.1.4.4.2
Parent bin: Plant reproduction > flowering > floral meristem identity control > AP3-PISTILLATA organ-identity heterodimer

Genes assigned to this bin (2):
- LOC4325001 (MADS-box transcription factor 2-like)
- LOC4338842 (MADS-box transcription factor 4-like)
